Citric acid cycle in Laribacter hongkongensis HLHK9
Subsystem of AGORA2 Laribacter hongkongensis HLHK9, a genome-scale metabolic model of Laribacter hongkongensis HLHK9, version 2.01. It holds 19 reactions and 22 genes.
Reactions are grouped by the subsystem they have in other AGORA2 strains.

reaction | equation | compartment | EC | gene rule | PMID
aconitase (half-reaction A, Citrate hydro-lyase) | Citrate ⇌ cis-Aconitate + Water | cytoplasm | 4.2.1.3 | 557598.5.peg.2020 or 557598.5.peg.2018 | -
aconitase (half-reaction B, Isocitrate hydro-lyase) | cis-Aconitate + Water ⇌ Isocitrate | cytoplasm | 4.2.1.3 | 557598.5.peg.2020 or 557598.5.peg.2018 | -
Isocitrate Dehydrogenase (NADP) | Isocitrate + Nicotinamide adenine dinucleotide phosphate → 2-Oxoglutarate + Carbon dioxide + Nicotinamide adenine dinucleotide phosphate - reduced | cytoplasm | 1.1.1.42 | 557598.3.355_7.peg | -
2-oxoglutarate dehydrogenase | 2-Oxoglutarate + proton + Thiamine diphosphate → 3-Carboxy-1-hydroxypropyl-ThPP + Carbon dioxide | cytoplasm | 1.2.4.2 | 557598.3.2208_13.peg or 557598.3.2210_12.peg or 557598.3.2211_11.peg | -
3-Carboxy-1-hydroxypropyl-ThPP:lipoamide | 3-Carboxy-1-hydroxypropyl-ThPP + lipoamide ⇌ S-Succinyldihydrolipoamide + Thiamine diphosphate | cytoplasm | 1.2.4.2 | 557598.3.2208_13.peg or 557598.3.2210_12.peg or 557598.3.2211_11.peg | -
Isocitrate lyase | Isocitrate → glyoxylate + Succinate | cytoplasm | 4.1.3.1 | 557598.3.2497_41.peg | -
succinate dehydrogenase | Flavin adenine dinucleotide oxidized + Succinate → Flavin adenine dinucleotide reduced + Fumarate | cytoplasm | - | - | -
fumarate reductase | Fumarate + Menaquinol 8 → Menaquinone 8 + Succinate | cytoplasm | 1.3.99.1 | 557598.3.2141_25.peg | -
succinate dehydrogenase (irreversible) (menaquinone8) | Menaquinone 8 + Succinate → Fumarate + Menaquinol 8 | cytoplasm | - | 557598.3.2215_33.peg or 557598.3.2216_29.peg | -
fumarate reductase | 2-Demethylmenaquinol 8 + Fumarate → 2-Demethylmenaquinone 8 + Succinate | cytoplasm | 1.3.99.1 | 557598.3.2141_25.peg | -
succinate dehydrogenase (irreversible) | Ubiquinone-8 + Succinate → Fumarate + Ubiquinol-8 | cytoplasm | 1.3.5.2 | 557598.3.2215_33.peg or 557598.3.2216_29.peg | -
fumarate reductase | Fumarate + Ubiquinol-8 → Ubiquinone-8 + Succinate | cytoplasm | 1.3.99.1 | - | -
succinyl-CoA synthetase (ADP-forming) | ATP + Coenzyme A + Succinate ⇌ ADP + hydrogenphosphate + Succinyl-CoA | cytoplasm | 6.2.1.5 | 557598.3.2206_20.peg or 557598.3.2207_21.peg | -
succinyl-CoA:enzyme N6-(dihydrolipoyl)lysine S-succinyltransferase, irreversible | dihydrolipoamide + Succinyl-CoA → S-Succinyldihydrolipoamide + Coenzyme A | cytoplasm | - | 557598.3.2208_13.peg or 557598.3.2210_12.peg or 557598.3.2211_11.peg | -
Fumarase | Fumarate + Water ⇌ L-malate | cytoplasm | 4.2.1.2 | 557598.3.2317_34.peg or 557598.3.466_36.peg | -
Malate Dehydrogenase | L-malate + Nicotinamide adenine dinucleotide ⇌ proton + Nicotinamide adenine dinucleotide - reduced + Oxaloacetate | cytoplasm | 1.1.1.299, 1.1.1.37 | 557598.3.2218_38.peg | -
Oxaloacetate synthase, reversible | Citrate + Coenzyme A + proton ⇌ Acetyl-CoA + Water + Oxaloacetate | cytoplasm | 2.3.3.1, 2.3.3.3, 4.1.3.7 | 557598.3.2212.peg | -
phosphoenolpyruvate carboxykinase | ATP + Oxaloacetate → ADP + Carbon dioxide + Phosphoenolpyruvate | cytoplasm | 4.1.1.49 | - | -
succinate dehyrdogenase | Flavin adenine dinucleotide reduced + Ubiquinone-8 ⇌ Flavin adenine dinucleotide oxidized + Ubiquinol-8 | cytoplasm | 1.3.99.1 | ((557598.5.peg.2198 or 557598.5.peg.2270) and (557598.5.peg.2271 or 557598.5.peg.2197)) or 557598.5.peg.2273 or 557598.5.peg.2272 | -